Organism: Pustulibacterium marinum. Proteins placed by automatic annotation (unreviewed entries).

Sub-pathway: glutaryl-CoA from L-lysine
Step 6 of 6: dihydrolipoyllysine-residue succinyltransferase (EC 2.3.1.61). Genes: SAMN05216480_10885 (A0A1I7HBV7)
  N(6)-[(R)-dihydrolipoyl]-L-lysyl-[protein] + succinyl-CoA = N(6)-[(R)-S(8)-succinyldihydrolipoyl]-L-lysyl-[protein] + CoA [RHEA:15213]

Pathway: L-lysine degradation via saccharopine pathway (amino-acid degradation) in Pustulibacterium marinum.
